One subsystem of EMBL GEMs Aeromicrobium choanae 9H 4, a genome-scale metabolic model of Aeromicrobium choanae 9H 4: 45 reactions and 27 genes.
The model file names no subsystems; reactions are grouped by the subsystem or pathway that their identifiers have in BiGG, VMH, KEGG or MetaCyc, so a group may be only a fragment of its pathway.

reaction | equation | compartment | EC | gene rule | PMID
Acetyl-CoA acyltransferase (hexadecanoyl-CoA), (r) | 3-Oxooctadecanoyl-CoA + CoA ⇌ Acetyl-CoA + Palmitoyl-CoA (n-C16:0CoA) | cytosol | - | WP_078698308.1 or WP_078699324.1 or WP_078699717.1 | -
Acetyl-CoA C-acetyltransferase | 2 Acetyl-CoA ⇌ Acetoacetyl-CoA + CoA | cytosol | 2.3.1.9 | WP_078698308.1 or WP_078698768.1 or WP_078699037.1 or WP_078699075.1 or WP_078699307.1 or WP_078699324.1 or WP_078699717.1 or WP_078700541.1 | -
3-hydroxyacyl-CoA dehydrogenase (acetoacetyl-CoA) | Acetoacetyl-CoA + H+ + NADH ⇌ (S)-3-Hydroxybutanoyl-CoA + NAD+ | cytosol | 1.1.1.35 | WP_078700534.1 | -
3-hydroxyacyl-CoA dehydratase (3-hydroxybutanoyl-CoA) | (S)-3-Hydroxybutanoyl-CoA ⇌ Crotonoyl-CoA + H2O | cytosol | 4.2.1.55 | WP_078698456.1 or WP_078699032.1 or WP_078699074.1 or WP_078699590.1 or WP_078700547.1 or WP_078701441.1 | -
Acyl-CoA dehydrogenase (butanoyl-CoA) | Butanoyl-CoA + FAD ⇌ Crotonoyl-CoA + FADH2 | cytosol | 1.3.99.3 | WP_078699321.1 or WP_078699325.1 or WP_078699517.1 or WP_078700474.1 or WP_078700622.1 or WP_078701307.1 | -
3-hydroxyacyl-CoA dehydrogenase (acetoacetyl-CoA) | (S)-3-Hydroxybutanoyl-CoA + NAD+ → Acetoacetyl-CoA + H+ + NADH | cytosol | 1.1.1.35 | WP_078699252.1 | -
3-ketoacyl-CoA thiolase | Acetoacetyl-CoA + CoA → 2 Acetyl-CoA | cytosol | 2.3.1.9 | WP_078698308.1 | -
Acetyl-CoA C-acyltransferase (butanoyl-CoA) (r) | Acetyl-CoA + Butanoyl-CoA ⇌ 3-Oxohexanoyl-CoA + CoA | cytosol | 2.3.1.9 | WP_078698308.1 or WP_078698768.1 or WP_078699324.1 or WP_078699717.1 | -
3-hydroxyacyl-CoA dehydrogenase (3-oxohexanoyl-CoA) | 3-Oxohexanoyl-CoA + H+ + NADH ⇌ (S)-3-Hydroxyhexanoyl-CoA + NAD+ | cytosol | 1.1.1.35 | WP_078700534.1 | -
3-hydroxyacyl-CoA dehydratase (3-hydroxyhexanoyl-CoA) | (S)-3-Hydroxyhexanoyl-CoA ⇌ H2O + Trans-Hex-2-enoyl-CoA | cytosol | 4.2.1.74 | WP_078698456.1 or WP_078699032.1 or WP_078699074.1 or WP_078699306.1 or WP_078699590.1 or WP_078700547.1 or WP_078701441.1 | -
Acyl-CoA dehydrogenase (hexanoyl-CoA) | FAD + Hexanoyl-CoA (n-C6:0CoA) ⇌ FADH2 + Trans-Hex-2-enoyl-CoA | cytosol | 1.3.99.3 | WP_078699321.1 or WP_078699325.1 or WP_078699517.1 or WP_078700474.1 or WP_078700622.1 or WP_078701307.1 | -
3-hydroxyacyl-CoA dehydrogenase (3-oxohexanoyl-CoA) | (S)-3-Hydroxyhexanoyl-CoA + NAD+ → 3-Oxohexanoyl-CoA + H+ + NADH | cytosol | 1.1.1.35 | WP_078699252.1 | -
Acetyl-CoA C-acyltransferase (hexanoyl-CoA) (r) | Acetyl-CoA + Hexanoyl-CoA (n-C6:0CoA) ⇌ 3-Oxooctanoyl-CoA + CoA | cytosol | 2.3.1.9 | WP_078698308.1 or WP_078698768.1 or WP_078699324.1 or WP_078699717.1 | -
3-hydroxyacyl-CoA dehydrogenase (3-oxooctanoyl-CoA) | 3-Oxooctanoyl-CoA + H+ + NADH ⇌ (S)-3-Hydroxyoctanoyl-CoA + NAD+ | cytosol | 1.1.1.35 | WP_078700534.1 | -
3-hydroxyacyl-CoA dehydratase (3-hydroxyoctanoyl-CoA) | (S)-3-Hydroxyoctanoyl-CoA ⇌ H2O + Trans-Oct-2-enoyl-CoA | cytosol | 4.2.1.74 | WP_078698456.1 or WP_078699032.1 or WP_078699074.1 or WP_078699306.1 or WP_078699590.1 or WP_078700547.1 or WP_078701441.1 | -
Acyl-CoA dehydrogenase (octanoyl-CoA) | FAD + Octanoyl-CoA (n-C8:0CoA) ⇌ FADH2 + Trans-Oct-2-enoyl-CoA | cytosol | 1.3.99.3 | WP_078699321.1 or WP_078699325.1 or WP_078699517.1 or WP_078700474.1 or WP_078700622.1 or WP_078701307.1 | -
3-hydroxyacyl-CoA dehydrogenase (3-oxooctanoyl-CoA) | (S)-3-Hydroxyoctanoyl-CoA + NAD+ → 3-Oxooctanoyl-CoA + H+ + NADH | cytosol | 1.1.1.35 | WP_078699252.1 | -
Acetyl-CoA C-acyltransferase (octanoyl-CoA) (r) | Acetyl-CoA + Octanoyl-CoA (n-C8:0CoA) ⇌ 3-Oxodecanoyl-CoA + CoA | cytosol | 2.3.1.9 | WP_078698308.1 or WP_078698768.1 or WP_078699324.1 or WP_078699717.1 | -
3-hydroxyacyl-CoA dehydrogenase (3-oxodecanoyl-CoA) | 3-Oxodecanoyl-CoA + H+ + NADH ⇌ (S)-3-Hydroxydecanoyl-CoA + NAD+ | cytosol | 1.1.1.35 | WP_078700534.1 | -
3-hydroxyacyl-CoA dehydratase (3-hydroxydecanoyl-CoA) | (S)-3-Hydroxydecanoyl-CoA ⇌ Trans-Dec-2-enoyl-CoA + H2O | cytosol | 4.2.1.74 | WP_078698456.1 or WP_078699032.1 or WP_078699074.1 or WP_078699306.1 or WP_078699590.1 or WP_078700547.1 or WP_078701441.1 | -
Acyl-CoA dehydrogenase (decanoyl-CoA) | Decanoyl-CoA (n-C10:0CoA) + FAD ⇌ Trans-Dec-2-enoyl-CoA + FADH2 | cytosol | 1.3.99.3 | WP_078699321.1 or WP_078699325.1 or WP_078699517.1 or WP_078700474.1 or WP_078700622.1 or WP_078701307.1 | -
3-hydroxyacyl-CoA dehydrogenase (3-oxodecanoyl-CoA) | (S)-3-Hydroxydecanoyl-CoA + NAD+ → 3-Oxodecanoyl-CoA + H+ + NADH | cytosol | 1.1.1.35 | WP_078699252.1 | -
Acetyl-CoA C-acyltransferase (dodecanoyl-CoA) (r) | Acetyl-CoA + Dodecanoyl-CoA (n-C12:0CoA) ⇌ 3-Oxotetradecanoyl-CoA + CoA | cytosol | 2.3.1.9 | WP_078698308.1 or WP_078698768.1 or WP_078699324.1 or WP_078699717.1 | -
3-hydroxyacyl-CoA dehydrogenase (3-oxotetradecanoyl-CoA) | 3-Oxotetradecanoyl-CoA + H+ + NADH ⇌ (S)-3-Hydroxytetradecanoyl-CoA + NAD+ | cytosol | 1.1.1.35 | WP_078700534.1 | -
3-hydroxyacyl-CoA dehydratase (3-hydroxytetradecanoyl-CoA) | (S)-3-Hydroxytetradecanoyl-CoA ⇌ H2O + Trans-Tetradec-2-enoyl-CoA | cytosol | 4.2.1.74 | WP_078698456.1 or WP_078699032.1 or WP_078699074.1 or WP_078699306.1 or WP_078699590.1 or WP_078700547.1 or WP_078701441.1 | -
Acyl-CoA dehydrogenase (tetradecanoyl-CoA) | FAD + Tetradecanoyl-CoA (n-C14:0CoA) ⇌ FADH2 + Trans-Tetradec-2-enoyl-CoA | cytosol | 1.3.99.3 | WP_078699321.1 or WP_078699325.1 or WP_078699517.1 or WP_078700474.1 or WP_078700622.1 or WP_078701307.1 | -
3-cis-2-trans-enoyl-CoA isomerase | Tetradecenoyl-CoA (n-C14:1CoA) ⇌ Trans-Tetradec-2-enoyl-CoA | cytosol | 5.3.3.8 | WP_078698456.1 or WP_078699032.1 or WP_078699074.1 or WP_078699590.1 or WP_078700547.1 or WP_078701441.1 | -
3-hydroxyacyl-CoA dehydrogenase (3-oxotetradecanoyl-CoA) | (S)-3-Hydroxytetradecanoyl-CoA + NAD+ → 3-Oxotetradecanoyl-CoA + H+ + NADH | cytosol | 1.1.1.35 | WP_078699252.1 | -
Acetyl-CoA C-acyltransferase (tetradecanoyl-CoA) (r) | Acetyl-CoA + Tetradecanoyl-CoA (n-C14:0CoA) ⇌ 3-Oxohexadecanoyl-CoA + CoA | cytosol | 2.3.1.9 | WP_078698308.1 or WP_078698768.1 or WP_078699324.1 or WP_078699717.1 | -
3-hydroxyacyl-CoA dehydrogenase (3-oxohexadecanoyl-CoA) | 3-Oxohexadecanoyl-CoA + H+ + NADH ⇌ (S)-3-Hydroxyhexadecanoyl-CoA + NAD+ | cytosol | 1.1.1.35 | WP_078700534.1 | -
3-hydroxyacyl-CoA dehydratase (3-hydroxyhexadecanoyl-CoA) | (S)-3-Hydroxyhexadecanoyl-CoA ⇌ H2O + Trans-Hexadec-2-enoyl-CoA | cytosol | 4.2.1.74 | WP_078698456.1 or WP_078699032.1 or WP_078699074.1 or WP_078699306.1 or WP_078699590.1 or WP_078700547.1 or WP_078701441.1 | -
Acyl-CoA dehydrogenase (hexadecanoyl-CoA) | FAD + Palmitoyl-CoA (n-C16:0CoA) ⇌ FADH2 + Trans-Hexadec-2-enoyl-CoA | cytosol | 1.3.99.3 | WP_078699321.1 or WP_078699325.1 or WP_078699517.1 or WP_078700474.1 or WP_078700622.1 or WP_078701307.1 | -
3-cis-2-trans-enoyl-CoA isomerase | Hexadecenoyl-CoA (n-C16:1CoA) ⇌ Trans-Hexadec-2-enoyl-CoA | cytosol | 5.3.3.8 | WP_078698456.1 or WP_078699032.1 or WP_078699074.1 or WP_078699590.1 or WP_078700547.1 or WP_078701441.1 | -
3-hydroxyacyl-CoA dehydrogenase (3-oxohexadecanoyl-CoA) | (S)-3-Hydroxyhexadecanoyl-CoA + NAD+ → 3-Oxohexadecanoyl-CoA + H+ + NADH | cytosol | 1.1.1.35 | WP_078699252.1 | -
Acetyl-CoA carboxylase | Acetyl-CoA + ATP + Bicarbonate → ADP + H+ + Malonyl-CoA + Phosphate | cytosol | 6.4.1.2 | (WP_078700181.1 and WP_078700182.1) or (WP_078701313.1 and WP_078701391.1) | -
Malonyl-CoA-ACP transacylase | Acyl carrier protein + Malonyl-CoA ⇌ CoA + Malonyl-[acyl-carrier protein] | cytosol | 2.3.1.86 | - | -
Acyl-CoA dehydrogenase (dodecanoyl-CoA) | Dodecanoyl-CoA (n-C12:0CoA) + FAD → Trans-Dodec-2-enoyl-CoA + FADH2 | cytosol | 1.3.99.3 | WP_078699321.1 or WP_078699325.1 or WP_078699517.1 or WP_078700474.1 or WP_078700622.1 or WP_078701307.1 | -
3-hydroxyacyl-CoA dehydratase (3-hydroxydodecanoyl-CoA) | (S)-3-Hydroxydodecanoyl-CoA ⇌ Trans-Dodec-2-enoyl-CoA + H2O | cytosol | 4.2.1.74 | WP_078698456.1 or WP_078699032.1 or WP_078699074.1 or WP_078699590.1 or WP_078700547.1 or WP_078701441.1 | -
Acyl-CoA dehydrogenase (octadecanoyl-CoA) | FAD + Stearoyl-CoA (n-C18:0CoA) ⇌ FADH2 + Trans-Octadec-2-enoyl-CoA | cytosol | - | WP_078699321.1 or WP_078699325.1 or WP_078699517.1 or WP_078700474.1 or WP_078700622.1 or WP_078701307.1 | -
3-cis-2-trans-enoyl-CoA isomerase | Octadecenoyl-CoA (n-C18:1CoA) ⇌ Trans-Octadec-2-enoyl-CoA | cytosol | 5.3.3.8 | WP_078698456.1 or WP_078699032.1 or WP_078699074.1 or WP_078699590.1 or WP_078700547.1 or WP_078701441.1 | -
3-hydroxyacyl-CoA dehydratase (3-hydroxyoctadecanoyl-CoA) | (S)-3-Hydroxyoctadecanoyl-CoA ⇌ H2O + Trans-Octadec-2-enoyl-CoA | cytosol | 4.2.1.134 | WP_078698456.1 or WP_078699032.1 or WP_078699074.1 or WP_078699590.1 or WP_078700547.1 or WP_078701441.1 | -
3-hydroxyacyl-CoA dehydrogenase (3-oxooctadecanoyl-CoA), peroxisomal | 3-Oxooctadecanoyl-CoA + H+ + NADH ⇌ (S)-3-Hydroxyoctadecanoyl-CoA + NAD+ | cytosol | 1.1.1.35 | WP_078700534.1 | -
Acetyl-CoA C-acyltransferase (decanoyl-CoA) (r) | 3-Oxododecanoyl-CoA + CoA → Acetyl-CoA + Decanoyl-CoA (n-C10:0CoA) | cytosol | 2.3.1.9 | WP_078698308.1 or WP_078698768.1 or WP_078699324.1 or WP_078699717.1 | -
3-hydroxyacyl-CoA dehydrogenase (3-oxododecanoyl-CoA) | 3-Oxododecanoyl-CoA + H+ + NADH ⇌ (S)-3-Hydroxydodecanoyl-CoA + NAD+ | cytosol | 1.1.1.35 | WP_078700534.1 | -
3-hydroxyacyl-CoA dehydrogenase (3-oxododecanoyl-CoA) | (S)-3-Hydroxydodecanoyl-CoA + NAD+ → 3-Oxododecanoyl-CoA + H+ + NADH | cytosol | 1.1.1.35 | WP_078699252.1 | -

Genes: WP_078698308.1, WP_078698768.1, WP_078699037.1, WP_078699075.1, WP_078699307.1, WP_078699324.1, WP_078699717.1, WP_078700541.1, WP_078700181.1, WP_078700182.1, WP_078701313.1, WP_078701391.1, WP_078699321.1, WP_078699325.1, WP_078699517.1, WP_078700474.1, WP_078700622.1, WP_078701307.1, WP_078698456.1, WP_078699032.1, WP_078699074.1, WP_078699590.1, WP_078700547.1, WP_078701441.1, WP_078699306.1, WP_078700534.1, WP_078699252.1

Subsystem: Membrane Lipid Metabolism